Organism: Trochodendron aralioides
Source: MapMan bin assignment (PLAZA 5.0)

Genes assigned to this bin (47):
TAR369G0236, TAR374G1134, TAR629G2091, TAR381G0236, TAR371G1231, TAR626G1267, TAR365G0141, TAR636G0064, TAR633G1833, TAR622G0734, TAR374G0550, TAR624G0616, TAR633G0324, TAR624G0045, TAR636G3572, TAR636G2717, TAR624G0247, TAR625G1444, TAR369G0253, TAR626G0720, TAR375G1013, TAR383G0897, TAR636G2577, TAR383G0554, TAR362G0174,
TAR624G0889, TAR623G0539, TAR369G0986, TAR623G0210, TAR369G0230, TAR623G1576, TAR633G0640, TAR636G3043, TAR374G1260, TAR636G3009, TAR625G0962, TAR636G2939, TAR636G2758, TAR624G0846, TAR623G1442, TAR362G1129, TAR626G0625, TAR625G1081, TAR629G0579, TAR633G1898, TAR383G0099, TAR629G0571

MapMan bin: RNA biosynthesis > transcriptional regulation > transcription factor (Trihelix)
Identifier: 15.5.20
Parent bin: RNA biosynthesis > transcriptional regulation
